A KEGG organism pathway
Organism: Marilutibacter maris (Prokaryotes > Bacteria > other Gammaproteobacteria > Marilutibacter)
Genes are placed on KEGG's reference pathway by orthology. The organism may not use every step.

## Reaction sequence 1
1) Pyruvate => (S)-2-Acetolactate. (S)-2-Acetolactate + CO2 <=> 2 Pyruvate (R00226, EC 2.2.1.6). Catalysed by acetolactate synthase I/II/III large subunit: C9I47_2780; acetolactate synthase II small subunit: C9I47_2781.
2) (S)-2-Acetolactate <=> 3-Hydroxy-3-methyl-2-oxobutanoic acid (R05071, EC 1.1.1.86). Catalysed by ketol-acid reductoisomerase: C9I47_2779.
3) 3-Hydroxy-3-methyl-2-oxobutanoic acid <=> (R)-2,3-Dihydroxy-3-methylbutanoate. (R)-2,3-Dihydroxy-3-methylbutanoate + NADP+ <=> 3-Hydroxy-3-methyl-2-oxobutanoic acid + NADPH + H+ (R04440, EC 1.1.1.86). Catalysed by ketol-acid reductoisomerase: C9I47_2779.
  Alternative to steps 2-3: (S)-2-Acetolactate => (R)-2,3-Dihydroxy-3-methylbutanoate. (R)-2,3-Dihydroxy-3-methylbutanoate + NADP+ <=> (S)-2-Acetolactate + NADPH + H+ (R04439, EC 1.1.1.86). Catalysed by ketol-acid reductoisomerase: C9I47_2779.
4) (R)-2,3-Dihydroxy-3-methylbutanoate => 3-Methyl-2-oxobutanoic acid. (R)-2,3-Dihydroxy-3-methylbutanoate <=> 3-Methyl-2-oxobutanoic acid + H2O (R04441, EC 4.2.1.9). Catalysed by dihydroxy-acid dehydratase: C9I47_2778.
5) 3-Methyl-2-oxobutanoic acid => L-Valine. L-Valine + 2-Oxoglutarate <=> 3-Methyl-2-oxobutanoic acid + L-Glutamate (R01214, EC 2.6.1.42). Catalysed by branched-chain amino acid aminotransferase: C9I47_2627, C9I47_2782, C9I47_0991.
6) New starting compound: 2-Oxobutanoate => (S)-2-Aceto-2-hydroxybutanoate. Pyruvate + 2-Oxobutanoate <=> (S)-2-Aceto-2-hydroxybutanoate + CO2 (R08648, EC 2.2.1.6). Catalysed by acetolactate synthase I/II/III large subunit: C9I47_2780; acetolactate synthase II small subunit: C9I47_2781.
7) (S)-2-Aceto-2-hydroxybutanoate <=> (R)-3-Hydroxy-3-methyl-2-oxopentanoate (R05069, EC 1.1.1.86). Catalysed by ketol-acid reductoisomerase: C9I47_2779.
8) (R)-3-Hydroxy-3-methyl-2-oxopentanoate <=> (R)-2,3-Dihydroxy-3-methylpentanoate. (R)-2,3-Dihydroxy-3-methylpentanoate + NADP+ <=> (R)-3-Hydroxy-3-methyl-2-oxopentanoate + NADPH + H+ (R05068, EC 1.1.1.86). Catalysed by ketol-acid reductoisomerase: C9I47_2779.
9) (R)-2,3-Dihydroxy-3-methylpentanoate => (S)-3-Methyl-2-oxopentanoic acid. (R)-2,3-Dihydroxy-3-methylpentanoate <=> (S)-3-Methyl-2-oxopentanoic acid + H2O (R05070, EC 4.2.1.9). Catalysed by dihydroxy-acid dehydratase: C9I47_2778.
10) (S)-3-Methyl-2-oxopentanoic acid => L-Isoleucine. L-Isoleucine + 2-Oxoglutarate <=> (S)-3-Methyl-2-oxopentanoic acid + L-Glutamate (R02199, EC 2.6.1.42). Catalysed by branched-chain amino acid aminotransferase: C9I47_2627, C9I47_2782, C9I47_0991.

## Reaction sequence 2
1) 3-Methyl-2-oxobutanoic acid + Acetyl-CoA => alpha-Isopropylmalate. alpha-Isopropylmalate + CoA <=> Acetyl-CoA + 3-Methyl-2-oxobutanoic acid + H2O (R01213, EC 2.3.3.13). Catalysed by 2-isopropylmalate synthase: C9I47_2784.
2) alpha-Isopropylmalate <=> (2R,3S)-3-Isopropylmalate. alpha-Isopropylmalate <=> 2-Isopropylmaleate + H2O (R03968, EC 4.2.1.33). Catalysed by 3-isopropylmalate/(R)-2-methylmalate dehydratase large subunit: C9I47_2785; 3-isopropylmalate/(R)-2-methylmalate dehydratase small subunit: C9I47_2786. Then: (2R,3S)-3-Isopropylmalate <=> 2-Isopropylmaleate + H2O (R04001, EC 4.2.1.33). Catalysed by 3-isopropylmalate/(R)-2-methylmalate dehydratase large subunit: C9I47_2785; 3-isopropylmalate/(R)-2-methylmalate dehydratase small subunit: C9I47_2786.
3) (2R,3S)-3-Isopropylmalate => 4-Methyl-2-oxopentanoate. (2R,3S)-3-Isopropylmalate + NAD+ <=> (2S)-2-Isopropyl-3-oxosuccinate + NADH + H+ (R04426, EC 1.1.1.85). Catalysed by 3-isopropylmalate dehydrogenase: C9I47_2787. Then: 4-Methyl-2-oxopentanoate + CO2 <=> (2S)-2-Isopropyl-3-oxosuccinate (R01652). Non-enzymatic.

## Reaction sequence 3 (genes listed for only part of it)
1) Pyruvate => (R)-2-Methylmalate. Reaction R07399. No gene is listed for this step.
2) (R)-2-Methylmalate => 2-Methylmaleate. (R)-2-Methylmalate <=> 2-Methylmaleate + H2O (R03896, EC 4.2.1.35). Catalysed by 3-isopropylmalate/(R)-2-methylmalate dehydratase large subunit: C9I47_2785; 3-isopropylmalate/(R)-2-methylmalate dehydratase small subunit: C9I47_2786.
3) 2-Methylmaleate => D-erythro-3-Methylmalate. 2-Methylmaleate + H2O <=> D-erythro-3-Methylmalate (R03898, EC 4.2.1.35). Catalysed by 3-isopropylmalate/(R)-2-methylmalate dehydratase large subunit: C9I47_2785; 3-isopropylmalate/(R)-2-methylmalate dehydratase small subunit: C9I47_2786.
4) D-erythro-3-Methylmalate => 2-Oxobutanoate. 2-Oxobutanoate + CO2 + NADH + H+ <=> D-erythro-3-Methylmalate + NAD+ (R00994, EC 1.1.1.85). Catalysed by 3-isopropylmalate dehydrogenase: C9I47_2787.

## Further reactions
  L-Threonine => 2-Oxobutanoate. L-Threonine <=> 2-Oxobutanoate + Ammonia (R00996, EC 4.3.1.19). Catalysed by threonine dehydratase: C9I47_0251, C9I47_2783.
  3-Methyl-2-oxobutanoic acid <=> L-Valine. L-Valine + Pyruvate <=> 3-Methyl-2-oxobutanoic acid + L-Alanine (R01215, EC 2.6.1.66). Catalysed by alanine-synthesizing transaminase: C9I47_2975.
  3-Methyl-2-oxobutanoic acid => L-Valine. L-Valine + H2O + NAD+ <=> 3-Methyl-2-oxobutanoic acid + Ammonia + NADH + H+ (R01434, EC 1.4.1.9). Catalysed by leucine dehydrogenase: C9I47_1878.
  (S)-3-Methyl-2-oxopentanoic acid => L-Isoleucine. L-Isoleucine + NAD+ + H2O <=> (S)-3-Methyl-2-oxopentanoic acid + Ammonia + NADH + H+ (R02196, EC 1.4.1.9). Catalysed by leucine dehydrogenase: C9I47_1878.
  L-Leucine <=> 4-Methyl-2-oxopentanoate. L-Leucine + H2O + NAD+ <=> 4-Methyl-2-oxopentanoate + Ammonia + NADH + H+ (R01088, EC 1.4.1.9). Catalysed by leucine dehydrogenase: C9I47_1878.
  L-Leucine <=> 4-Methyl-2-oxopentanoate. L-Leucine + 2-Oxoglutarate <=> 4-Methyl-2-oxopentanoate + L-Glutamate (R01090, EC 2.6.1.42). Catalysed by branched-chain amino acid aminotransferase: C9I47_2627, C9I47_2782, C9I47_0991.

This pathway is Valine, leucine and isoleucine biosynthesis - Marilutibacter maris.
KEGG pathway lmb00290
Class: Metabolism > Amino acid metabolism

## Modules complete in this genome
  Valine/isoleucine biosynthesis, pyruvate => valine / 2-oxobutanoate => isoleucine (M00019)
  Isoleucine biosynthesis, threonine => 2-oxobutanoate => isoleucine (M00570)
  Leucine biosynthesis, 2-oxoisovalerate => 2-oxoisocaproate (M00432)
